Vesicle trafficking > post-Golgi trafficking > target membrane fusion > membrane fusion complexes > Qc-type SNARE components > SFT12-group component
Magnolia biondii, MapMan bin assignment (PLAZA 5.0)

Identifier: 22.3.5.1.4.5
Parent bin: Vesicle trafficking > post-Golgi trafficking > target membrane fusion > membrane fusion complexes > Qc-type SNARE components

Genes assigned to this bin (2):
- MBI06_g18789_MAGBIO
- MBI02_g18294_MAGBIO
